Glycolysis in Brenneria goodwinii

Class: Carbohydrate degradation. Proteins placed by automatic annotation (unreviewed entries).

Sub-pathway: D-glyceraldehyde 3-phosphate and glycerone phosphate from D-glucose
Step 2 of 4: glucose-6-phosphate isomerase (EC 5.3.1.9). Genes: pgi (BN1221_02153, A0A0G4JUT2)
  alpha-D-glucose 6-phosphate = beta-D-fructose 6-phosphate [RHEA:11816]
Step 3 of 4: 6-phosphofructokinase (EC 2.7.1.11). Genes: pfkA (BN1221_01317c, A0A0G4JSH0), BN1221_02239c (A0A0G4JV35)
  beta-D-fructose 6-phosphate + ATP = beta-D-fructose 1,6-bisphosphate + ADP + H(+) [RHEA:16109]
Step 4 of 4: fructose-bisphosphate aldolase (EC 4.1.2.13). Genes: BN1221_02302 (A0A0G4JV91)
  beta-D-fructose 1,6-bisphosphate = D-glyceraldehyde 3-phosphate + dihydroxyacetone phosphate [RHEA:14729]

Sub-pathway: D-glyceraldehyde 3-phosphate from glycerone phosphate
Step 1 of 1: triose-phosphate isomerase (EC 5.3.1.1). Genes: tpiA (BN1221_01311, A0A0G4JSK3), tpiA (BN1221_02182, A0A0G4JV15), BN1221_03448c (A0A0G4JYB3)
  D-glyceraldehyde 3-phosphate = dihydroxyacetone phosphate [RHEA:18585]

Sub-pathway: pyruvate from D-glyceraldehyde 3-phosphate
Step 2 of 5: phosphoglycerate kinase (EC 2.7.2.3). Genes: pgk (BN1221_02301, A0A0G4JV65)
  (2R)-3-phosphoglycerate + ATP = (2R)-3-phospho-glyceroyl phosphate + ADP [RHEA:14801]
Step 3 of 5: phosphoglycerate mutase (2,3-diphosphoglycerate-dependent) (EC 5.4.2.11); phosphoglycerate mutase (2,3-diphosphoglycerate-independent) (EC 5.4.2.12). Genes: gpmA (BN1221_00075, A0A0G4JP41), gpmB (BN1221_02324, A0A0G4JVH7)
  (2R)-2-phosphoglycerate = (2R)-3-phosphoglycerate [RHEA:15901]
Step 4 of 5: phosphopyruvate hydratase (EC 4.2.1.11). Genes: eno (BN1221_02632, A0A0G4JW68)
  (2R)-2-phosphoglycerate = phosphoenolpyruvate + H2O [RHEA:10164]
Step 5 of 5: pyruvate kinase (EC 2.7.1.40). Genes: BN1221_03782c (A0A0G4JZJ6), BN1221_04457 (A0A0G4K1W3)
  pyruvate + ATP = phosphoenolpyruvate + ADP + H(+) [RHEA:18157]
